Urea degradation in Gossypium tomentosum

Class: Nitrogen metabolism. Proteins placed by automatic annotation (unreviewed entries).

Sub-pathway: CO(2) and NH(3) from urea (urease route)
Step 1 of 1: urease (EC 3.5.1.5). Genes: ES332_D04G223800v1 (A0A5D2LHW9), ES332_A04G182200v1 (A0A5D2R1J5)
  urea + 2 H2O + H(+) = hydrogencarbonate + 2 NH4(+) [RHEA:20557]
